Malonyl-CoA biosynthesis in Streptococcus henryi

Class: Lipid metabolism. Proteins placed by automatic annotation (unreviewed entries).

Sub-pathway: malonyl-CoA from acetyl-CoA
Step 1 of 1: biotin carboxylase (EC 6.3.4.14). Genes: SAMN02910293_02088 (A0A1G6DB76)
  N(6)-biotinyl-L-lysyl-[protein] + hydrogencarbonate + ATP = N(6)-carboxybiotinyl-L-lysyl-[protein] + ADP + phosphate + H(+) [RHEA:13501]
Step 1 of 1: acetyl-CoA carboxytransferase (EC 2.1.3.15). Genes: accD (SAMN02910293_02087, A0A1G6DB45), accA (SAMN02910293_02086, A0A1G6DB48)
  N(6)-carboxybiotinyl-L-lysyl-[protein] + acetyl-CoA = N(6)-biotinyl-L-lysyl-[protein] + malonyl-CoA [RHEA:54728]
